Amino sugar and nucleotide sugar metabolism - Chitinibacter mangrovi
KEGG pathway cmav00520
Organism: Chitinibacter mangrovi (Prokaryotes > Bacteria > Betaproteobacteria > Chitinibacter)
Genes are placed on KEGG's reference pathway by orthology. The organism may not use every step.
Only part of this genome's gene assignments is listed here.
Class: Metabolism > Glycan biosynthesis and metabolism

[UDP-MurNAc biosynthesis, Fru-6P => UDP-MurNAc (module M00995, complete in this genome)]
Step 1: D-Fructose 6-phosphate => D-Glucosamine 6-phosphate. Reaction R00768.
Step 2: D-Glucosamine 6-phosphate <=> alpha-D-Glucosamine 1-phosphate. alpha-D-Glucosamine 1-phosphate <=> D-Glucosamine 6-phosphate (R02060, EC 5.4.2.10). Catalysed by phosphoglucosamine mutase: glmM (ABHF33_11885).
Step 3: alpha-D-Glucosamine 1-phosphate => N-Acetyl-alpha-D-glucosamine 1-phosphate. Acetyl-CoA + alpha-D-Glucosamine 1-phosphate <=> CoA + N-Acetyl-alpha-D-glucosamine 1-phosphate (R05332, EC 2.3.1.157). Catalysed by bifunctional UDP-N-acetylglucosamine pyrophosphorylase / glucosamine-1-phosphate N-acetyltransferase: glmU (ABHF33_07870).
Step 4: N-Acetyl-alpha-D-glucosamine 1-phosphate => UDP-N-acetyl-alpha-D-glucosamine. UTP + N-Acetyl-alpha-D-glucosamine 1-phosphate <=> Diphosphate + UDP-N-acetyl-alpha-D-glucosamine (R00416, EC 2.7.7.23). Catalysed by bifunctional UDP-N-acetylglucosamine pyrophosphorylase / glucosamine-1-phosphate N-acetyltransferase: glmU.
Step 5: UDP-N-acetyl-alpha-D-glucosamine => UDP-N-acetyl-3-(1-carboxyvinyl)-D-glucosamine. Phosphoenolpyruvate + UDP-N-acetyl-alpha-D-glucosamine <=> UDP-N-acetyl-3-(1-carboxyvinyl)-D-glucosamine + Orthophosphate (R00660, EC 2.5.1.7). Catalysed by UDP-N-acetylglucosamine 1-carboxyvinyltransferase: murA (ABHF33_06275).
Step 6: UDP-N-acetyl-3-(1-carboxyvinyl)-D-glucosamine => UDP-N-acetylmuramate. UDP-N-acetylmuramate + NAD+ <=> UDP-N-acetyl-3-(1-carboxyvinyl)-D-glucosamine + NADH + H+ (R03191, EC 1.3.1.98). Catalysed by UDP-N-acetylmuramate dehydrogenase: murB (ABHF33_02355). Alternatively: UDP-N-acetylmuramate + NADP+ <=> UDP-N-acetyl-3-(1-carboxyvinyl)-D-glucosamine + NADPH + H+ (R03192, EC 1.3.1.98). Catalysed by UDP-N-acetylmuramate dehydrogenase: murB.

[UDP-Glc biosynthesis, Glc => UDP-Glc (module M00549, complete in this genome)]
Step 1: alpha-D-Glucose => alpha-D-Glucose 6-phosphate. Polyphosphate + alpha-D-Glucose <=> Polyphosphate + alpha-D-Glucose 6-phosphate (R02189, EC 2.7.1.63). Catalysed by polyphosphate glucokinase: ppgK (ABHF33_09140).
Step 2: alpha-D-Glucose 6-phosphate <=> D-Glucose 1-phosphate. D-Glucose 1-phosphate <=> alpha-D-Glucose 6-phosphate (R00959, EC 5.4.2.2). Catalysed by phosphoglucomutase: ABHF33_12130.
Step 3: D-Glucose 1-phosphate <=> UDP-glucose. UTP + D-Glucose 1-phosphate <=> Diphosphate + UDP-glucose (R00289, EC 2.7.7.9). Catalysed by UTP--glucose-1-phosphate uridylyltransferase: galU (ABHF33_14470).

[Further reactions]
* 1,6-Anhydro-N-acetyl-beta-muramate => N-Acetylmuramic acid 6-phosphate. ATP + 1,6-Anhydro-N-acetyl-beta-muramate + H2O <=> ADP + N-Acetylmuramic acid 6-phosphate (R12755, EC 2.7.1.170). Catalysed by anhydro-N-acetylmuramic acid kinase: ABHF33_16140.
* UDP-glucose <=> UDP-alpha-D-galactose (R00291, EC 5.1.3.2). Catalysed by UDP-glucose 4-epimerase: galE (ABHF33_05245).
* Chitin => N-Acetyl-D-glucosamine. Chitin + H2O <=> N-Acetyl-D-glucosamine + Chitin (R01206, EC 3.2.1.14). Catalysed by chitinase: ABHF33_06550, ABHF33_13425, ABHF33_13645.
* N-Acetyl-D-glucosamine => N-Acetyl-D-glucosamine 6-phosphate. Protein N(pi)-phospho-L-histidine + N-Acetyl-D-glucosamine <=> Protein histidine + N-Acetyl-D-glucosamine 6-phosphate (R05199, EC 2.7.1.193). Catalysed by N-acetylglucosamine PTS system EIICBA or EIICB component: nagE (ABHF33_15045).
* Chitin => Chitobiose. Chitin + H2O <=> Chitobiose + Chitin (R02334, EC 3.2.1.14). Catalysed by chitinase: ABHF33_06550, ABHF33_13425, ABHF33_13645.
* Chitobiose => N-Acetyl-D-glucosamine. Chitobiose + H2O <=> 2 N-Acetyl-D-glucosamine (R00022, EC 3.2.1.52). Catalysed by beta-N-acetylhexosaminidase: ABHF33_00145.
* alpha-D-Glucose 6-phosphate <=> beta-D-Fructose 6-phosphate (R02740, EC 5.3.1.9). Catalysed by glucose-6-phosphate isomerase: pgi (ABHF33_11640).
* alpha-D-Glucose 6-phosphate <=> D-Fructose 6-phosphate (R13199, EC 5.3.1.9). Catalysed by glucose-6-phosphate isomerase: pgi.
* D-Glucose 1-phosphate <=> ADP-glucose. ATP + D-Glucose 1-phosphate <=> Diphosphate + ADP-glucose (R00948, EC 2.7.7.27). Catalysed by glucose-1-phosphate adenylyltransferase: glgC (ABHF33_12135).
* D-Glucose 1-phosphate => dTDP-glucose. dTTP + D-Glucose 1-phosphate <=> Diphosphate + dTDP-glucose (R02328, EC 2.7.7.24). Catalysed by glucose-1-phosphate thymidylyltransferase: rfbA (ABHF33_14495).
* D-Mannose => D-Mannose 6-phosphate. Protein N(pi)-phospho-L-histidine + D-Mannose <=> Protein histidine + D-Mannose 6-phosphate (R02630, EC 2.7.1.191). Catalysed by mannose PTS system EIIA component: ABHF33_08735.
* D-Glucose => alpha-D-Glucose 6-phosphate. Protein N(pi)-phospho-L-histidine + D-Glucose <=> Protein histidine + alpha-D-Glucose 6-phosphate (R02738, EC 2.7.1.199). Catalysed by glucose PTS system EIICB or EIICBA component: ptsG (ABHF33_08575).

[Modules complete in this genome]
* UDP-Glc biosynthesis, Glc => UDP-Glc (M00549)
* UDP-GlcNAc biosynthesis, prokaryotes, Fru-6P => UDP-GlcNAc (M00909)
* UDP-MurNAc biosynthesis, Fru-6P => UDP-MurNAc (M00995)
* UDP-MurNAc biosynthesis, anhMurNAc => UDP-MurNAc (M00996)
